Organism: Parvimonas micra. Proteins placed by automatic annotation (unreviewed entries).

Sub-pathway: L-asparagine from L-aspartate (ammonia route)
Step 1 of 1: aspartate--ammonia ligase (EC 6.3.1.1). Genes: asnA (NW74_05590, A0A0B4S1Y7)
  L-aspartate + NH4(+) + ATP = L-asparagine + AMP + diphosphate + H(+) [RHEA:11372]

Pathway: L-asparagine biosynthesis (amino-acid biosynthesis) in Parvimonas micra.
